Fatty acid biosynthesis in Novosphingobium chloroacetimidivorans

Class: Lipid metabolism. Proteins placed by automatic annotation (unreviewed entries).

Member: enoyl-[acyl-carrier-protein] reductase (NADH) (EC 1.3.1.9). Genes: HNO88_001065 (A0A7W7K8Q0)
  a 2,3-saturated acyl-[ACP] + NAD(+) = a (2E)-enoyl-[ACP] + NADH + H(+) [RHEA:10240]
Member: beta-ketoacyl-[acyl-carrier-protein] synthase III (EC 2.3.1.180). Genes: fabH (HNO88_002381, A0A7W7NXC9)
  malonyl-[ACP] + acetyl-CoA + H(+) = 3-oxobutanoyl-[ACP] + CO2 + CoA [RHEA:12080]
Member: 3-oxoacyl-[acyl-carrier-protein] reductase (EC 1.1.1.100). Genes: HNO88_002468 (A0A7W7KAB8)
  a (3R)-hydroxyacyl-[ACP] + NADP(+) = a 3-oxoacyl-[ACP] + NADPH + H(+) [RHEA:17397]
Member: beta-ketoacyl-[acyl-carrier-protein] synthase I (EC 2.3.1.41); beta-ketoacyl-[acyl-carrier-protein] synthase II (EC 2.3.1.179). Genes: HNO88_001903 (A0A7W7K9A1)
  a fatty acyl-[ACP] + malonyl-[ACP] + H(+) = a 3-oxoacyl-[ACP] + holo-[ACP] + CO2 [RHEA:22836]
  (9Z)-hexadecenoyl-[ACP] + malonyl-[ACP] + H(+) = 3-oxo-(11Z)-octadecenoyl-[ACP] + holo-[ACP] + CO2 [RHEA:55040]
Other members. Genes: acpP (HNO88_001902, A0A7W7KA94), HNO88_001142 (A0A7W7NUT3)
